A KEGG organism pathway
Organism: Cryobacterium sp. LW097 (Prokaryotes > Bacteria > Actinomycetota > Cryobacterium)
Derived from the reference map by orthology, which does not show that the pathway is active here.

Reaction sequence 1 (genes listed for only part of it)
1) D-Glucose 1-phosphate => ADP-glucose. ATP + D-Glucose 1-phosphate <=> Diphosphate + ADP-glucose (R00948, EC 2.7.7.27). Catalysed by glucose-1-phosphate adenylyltransferase: B7495_08720.
2) ADP-glucose => Amylose. Reaction R02421. No gene is listed for this step.
3) Amylose <=> Starch (R02110, EC 2.4.1.18). Catalysed by 1,4-alpha-glucan branching enzyme: B7495_10080.
4) Starch => Maltodextrin. Starch + n H2O <=> (n+1) Maltodextrin (R11261, EC 3.2.1.68). Catalysed by isoamylase: glgX (B7495_09510).
5) Maltodextrin <=> 1-alpha-D-[(1->4)-alpha-D-Glucosyl](n-1)-alpha-D-glucopyranoside (R01824, EC 5.4.99.15). Catalysed by (1->4)-alpha-D-glucan 1-alpha-D-glucosylmutase: treY (B7495_09505).
6) 1-alpha-D-[(1->4)-alpha-D-Glucosyl](n-1)-alpha-D-glucopyranoside => alpha,alpha-Trehalose. 1-alpha-D-[(1->4)-alpha-D-Glucosyl](n-1)-alpha-D-glucopyranoside + H2O <=> alpha,alpha-Trehalose + Maltodextrin (R11256, EC 3.2.1.141). Catalysed by maltooligosyltrehalose trehalohydrolase: treZ (B7495_09500).

Reaction sequence 2
1) Starch => D-Glucose 1-phosphate. Starch + Orthophosphate <=> Amylose + D-Glucose 1-phosphate (R02111, EC 2.4.1.1). Catalysed by glycogen phosphorylase: B7495_10070; glycogen debranching enzyme: glgX (B7495_10060).
2) D-Glucose 1-phosphate <=> D-Glucose 6-phosphate (R08639, EC 5.4.2.2). Catalysed by phosphoglucomutase: B7495_00795.

Further reactions
* D-Glucose 1-phosphate => UDP-glucose. UTP + D-Glucose 1-phosphate <=> Diphosphate + UDP-glucose (R00289, EC 2.7.7.9). Catalysed by UTP--glucose-1-phosphate uridylyltransferase: galU (B7495_13290).
* D-Glucose => D-Glucose 6-phosphate. ATP + D-Glucose <=> ADP + D-Glucose 6-phosphate (R00299, EC 2.7.1.2). Catalysed by glucokinase: B7495_07625, B7495_16500.
* D-Glucose 6-phosphate <=> D-Fructose 6-phosphate (R00771, EC 5.3.1.9). Catalysed by glucose-6-phosphate isomerase: B7495_08805.
* UDP-glucose + D-Glucose 6-phosphate => alpha,alpha'-Trehalose 6-phosphate. UDP-glucose + alpha-D-Glucose 6-phosphate <=> UDP + alpha,alpha'-Trehalose 6-phosphate (R02737, EC 2.4.1.15). Catalysed by trehalose 6-phosphate synthase/phosphatase: B7495_11345.
* alpha,alpha'-Trehalose 6-phosphate => alpha,alpha-Trehalose. alpha,alpha'-Trehalose 6-phosphate + H2O <=> alpha,alpha-Trehalose + Orthophosphate (R02778, EC 3.1.3.12). Catalysed by trehalose 6-phosphate synthase/phosphatase: B7495_11345.
* alpha,alpha-Trehalose => alpha,alpha'-Trehalose 6-phosphate. alpha,alpha-Trehalose + Protein N(pi)-phospho-L-histidine <=> alpha,alpha'-Trehalose 6-phosphate + Protein histidine (R02780, EC 2.7.1.201). Catalysed by sugar PTS system EIIA component: B7495_14970.
* D-Glucose 1-phosphate + ADP-glucose => alpha-Maltose 1-phosphate. ADP-glucose + D-Glucose 1-phosphate <=> ADP + alpha-Maltose 1-phosphate (R11530, EC 2.4.1.342). Catalysed by alpha-maltose-1-phosphate synthase: B7495_08715.
* alpha-Maltose 1-phosphate => Amylose. alpha-Maltose 1-phosphate + Amylose(n) <=> Orthophosphate + Amylose(n+2) (R09994, EC 2.4.99.16). Catalysed by starch synthase (maltosyl-transferring): B7495_10075.
* Cellobiose => D-Glucose. Cellobiose + H2O <=> 2 D-Glucose (R00306, EC 3.2.1.21). Catalysed by beta-glucosidase: B7495_15435; beta-glucosidase: B7495_02035, B7495_11685, B7495_15445, B7495_17515.
* Cellobiose => D-Glucose 1-phosphate + D-Glucose. Cellobiose + Orthophosphate <=> D-Glucose 1-phosphate + D-Glucose (R00952, EC 2.4.1.20). Catalysed by cellobiose phosphorylase: B7495_08580.
* Cellobiose => 6-Phospho-beta-D-glucosyl-(1,4)-D-glucose. Protein N(pi)-phospho-L-histidine + Cellobiose <=> Protein histidine + 6-Phospho-beta-D-glucosyl-(1,4)-D-glucose (R11172, EC 2.7.1.205). Catalysed by cellobiose PTS system EIIB component: B7495_14230.
* 6-Phospho-beta-D-glucosyl-(1,4)-D-glucose => D-Glucose 6-phosphate + D-Glucose. 6-Phospho-beta-D-glucosyl-(1,4)-D-glucose + H2O <=> D-Glucose + D-Glucose 6-phosphate (R00839, EC 3.2.1.86). Catalysed by 6-phospho-beta-glucosidase: B7495_00230.
* Cellulose => Cellodextrin. Cellulose + H2O <=> Cellulose + Cellodextrin (R11307, EC 3.2.1.4). Catalysed by endoglucanase: B7495_02320.
* Cellodextrin => Cellobiose + D-Glucose. Cellodextrin + (n-2) H2O <=> (n-2) D-Glucose + Cellobiose (R02887, EC 3.2.1.21). Catalysed by beta-glucosidase: B7495_15435; beta-glucosidase: B7495_02035, B7495_11685, B7495_15445, B7495_17515.
* Cellodextrin <=> Cellobiose (R11308, EC 3.2.1.4). Catalysed by endoglucanase: B7495_02320.
* Starch <=> Dextrin + Maltose (R02112, EC 3.2.1.1, 3.2.1.133). Catalysed by cyclomaltodextrinase / maltogenic alpha-amylase / neopullulanase: B7495_02570; maltose alpha-D-glucosyltransferase / alpha-amylase: treS (B7495_08700).
* Maltose => D-Glucose. Maltose + H2O <=> 2 D-Glucose (R00028, EC 3.2.1.20). Catalysed by alpha-glucosidase: B7495_01275, B7495_01295.
* Maltose <=> alpha,alpha-Trehalose (R01557, EC 5.4.99.16). Catalysed by maltose alpha-D-glucosyltransferase / alpha-amylase: treS.
* Maltose => Maltose 6'-phosphate. Protein N(pi)-phospho-L-histidine + Maltose <=> Protein histidine + Maltose 6'-phosphate (R04111, EC 2.7.1.208). Catalysed by sugar PTS system EIIA component: B7495_14970.
* Maltose => alpha-Maltose 1-phosphate. ATP + Maltose <=> ADP + alpha-Maltose 1-phosphate (R09945, EC 2.7.1.175). Catalysed by maltokinase: B7495_06860.
* Dextrin => D-Glucose. Dextrin + H2O <=> D-Glucose + Dextrin (R01791, EC 3.2.1.10). Catalysed by oligo-1,6-glucosidase: B7495_05525.
* Cyclomaltodextrin => Maltodextrin. Cyclomaltodextrin + H2O <=> Maltodextrin (R03122, EC 3.2.1.54). Catalysed by cyclomaltodextrinase / maltogenic alpha-amylase / neopullulanase: B7495_02570.
* Maltodextrin => Maltose. Maltodextrin + H2O <=> Maltose (R11262, EC 3.2.1.1, 3.2.1.133). Catalysed by cyclomaltodextrinase / maltogenic alpha-amylase / neopullulanase: B7495_02570; maltose alpha-D-glucosyltransferase / alpha-amylase: treS.
* Sucrose => D-Glucose + D-Fructose. Sucrose + H2O <=> D-Fructose + D-Glucose (R00801, EC 3.2.1.10, 3.2.1.20, 3.2.1.26). Catalysed by oligo-1,6-glucosidase: B7495_05525; alpha-glucosidase: B7495_01275, B7495_01295; beta-fructofuranosidase: B7495_17150.
* D-Fructose => D-Fructose 6-phosphate. ATP + D-Fructose <=> ADP + D-Fructose 6-phosphate (R00760, EC 2.7.1.4). Catalysed by fructokinase: B7495_16725, B7495_17155.
* Sucrose 6-phosphate => D-Fructose + D-Glucose 6-phosphate. Sucrose 6-phosphate + H2O <=> D-Fructose + D-Glucose 6-phosphate (R03921, EC 3.2.1.26). Catalysed by beta-fructofuranosidase: B7495_17150.
* Isomaltose => D-Glucose. Isomaltose + H2O <=> alpha-D-Glucose + D-Glucose (R01718, EC 3.2.1.10). Catalysed by oligo-1,6-glucosidase: B7495_05525.
* Sucrose => Levan + D-Glucose. D-Glucose + Levan <=> Sucrose + Levan (R05140, EC 2.4.1.10). Catalysed by levansucrase: B7495_14670.
* Levan <=> Levanbiose (R11311, EC 3.2.1.65). Catalysed by levanase: B7495_14680.
* beta-D-Glucoside => D-Glucose. beta-D-Glucoside + H2O <=> D-Glucose + ROH (R03527, EC 3.2.1.21). Catalysed by beta-glucosidase: B7495_15435; beta-glucosidase: B7495_02035, B7495_11685, B7495_15445, B7495_17515.

This pathway is Starch and sucrose metabolism - Cryobacterium sp. LW097.
KEGG pathway cry00500
Class: Metabolism > Carbohydrate metabolism
